# Bacterial chemotaxis - Nitrosococcus watsonii
KEGG pathway nwa02030
Organism: Nitrosococcus watsonii (Prokaryotes > Bacteria > other Gammaproteobacteria > Nitrosococcus)
Genes are placed on KEGG's reference pathway by orthology. The organism may not use every step.
Class: Cellular Processes > Cell motility

## Interactions and regulation (reference wiring, genes placed by orthology)
  Key: -> activation, -| inhibition, => induced expression, =| repressed expression, --- binding, -+- dissociation, ..> indirect effect, -/- lost interaction, ... state change.
  the complex of Nwat_0921 [fliN] + Nwat_0920 [fliM] + Nwat_2204 [fliG] ..> the complex of Nwat_2275 [motA] + Nwat_2274 [motB]

## Genes
  Nwat_1526: diguanylate cyclase with PAS/PAC sensor [K13924; EC 2.1.1.80, 3.1.1.61]
  Nwat_2204: flagellar motor switch protein FliG [K02410]
  Nwat_0920: flagellar motor switch protein FliM [K02416]
  Nwat_0921: flagellar motor switch protein FliN [K02417]
  Nwat_2275: MotA/TolQ/ExbB proton channel [K02556]
  Nwat_2274: OmpA/MotB domain protein [K02557]
